Phenylalanine metabolism in unclassified Faecalibacterium (metagenomic species pangenome msp_0879)
Subsystem of Gut microbiome atlas model msp_0879, a genome-scale metabolic model of unclassified Faecalibacterium (metagenomic species pangenome msp_0879). It holds 3 reactions.
The model file names no subsystems; reactions are grouped by the subsystem or pathway that their identifiers have in BiGG, VMH, KEGG or MetaCyc, so a group may be only a fragment of its pathway.

reaction | equation | compartment | EC | gene rule | PMID
rxn00171: acetaldehyde:NAD+ oxidoreductase (CoA-acetylating) | NAD + CoA + Acetaldehyde -> NADH + Acetyl-CoA + H+ | cytosol | 1.2.1.10 | - | -
rxn00493: L-Phenylalanine:2-oxoglutarate aminotransferase | 2-Oxoglutarate + L-Phenylalanine <-> L-Glutamate + Phenylpyruvate | cytosol | 2.6.1.1, 2.6.1.1, 2.6.1.9, 2.6.1.5, 2.6.1.57, 2.6.1.58, 2.6.1.9 | - | -
rxn01037: N-Benzoylglycine amidohydrolase | H2O + Hippurate <-> Glycine + Benzoate | cytosol | 3.5.1.32 | - | -